L-valine degradation in Psychrosphaera saromensis

Class: Amino-acid degradation. Proteins placed by automatic annotation (unreviewed entries).

Member: 3-hydroxyisobutyrate dehydrogenase (EC 1.1.1.31). Genes: BTO11_10025 (A0A2S7UVF1)
  3-hydroxy-2-methylpropanoate + NAD(+) = 2-methyl-3-oxopropanoate + NADH + H(+) [RHEA:17681]
